EMBL GEMs Rhizobium tropici CIAT 899: Glyoxylate Metabolism
Organism: Rhizobium tropici CIAT 899
3 reactions and 6 genes.
The model file names no subsystems; reactions are grouped by the subsystem or pathway that their identifiers have in BiGG, VMH, KEGG or MetaCyc, so a group may be only a fragment of its pathway.

reaction | equation | compartment | EC | gene rule | PMID
GLXCL: Glyoxalate carboligase | 2 Glyoxylate + H+ → 2-Hydroxy-3-oxopropanoate + CO2 | cytosol | 4.1.1.47 | WP_015342323.1 | -
GLYCLTDx: Glycolate dehydrogenase (NAD) | Glyoxylate + H+ + NADH → Glycolate + NAD+ | cytosol | 1.1.1.79 | WP_015340841.1 or WP_015341061.1 or WP_015341138.1 or WP_015343097.1 or WP_015343660.1 | -
GLYCLTDy: Glycolate dehydrogenase (NADP) | Glyoxylate + H+ + NADPH → Glycolate + NADP+ | cytosol | 1.1.1.79 | WP_015340841.1 or WP_015341138.1 or WP_015343097.1 or WP_015343660.1 | -

Genes: WP_015342323.1, WP_015340841.1, WP_015341061.1, WP_015341138.1, WP_015343097.1, WP_015343660.1